Molybdopterin biosynthesis in Swingsia samuiensis

Class: Cofactor biosynthesis. Proteins placed by automatic annotation (unreviewed entries).

Member: molybdopterin synthase (EC 2.8.1.12). Genes: E3D00_07035 (A0A4Y6ULS8)
  2 [molybdopterin-synthase sulfur-carrier protein]-C-terminal-Gly-aminoethanethioate + cyclic pyranopterin phosphate + H2O = molybdopterin + 2 [molybdopterin-synthase sulfur-carrier protein]-C-terminal Gly-Gly + 2 H(+) [RHEA:26333]
Member: molybdopterin molybdotransferase (EC 2.10.1.1). Genes: E3D00_07010 (A0A4Y6ULJ7)
  adenylyl-molybdopterin + molybdate = Mo-molybdopterin + AMP + H(+) [RHEA:35047]
Member: GTP 3',8-cyclase (EC 4.1.99.22). Genes: moaA (E3D00_07015, A0A4Y6ULX7)
  GTP + AH2 + S-adenosyl-L-methionine = (8S)-3',8-cyclo-7,8-dihydroguanosine 5'-triphosphate + 5'-deoxyadenosine + L-methionine + A + H(+) [RHEA:49576]
Member: cyclic pyranopterin monophosphate synthase (EC 4.6.1.17). Genes: moaC (E3D00_07020, A0A4Y6UL26)
  (8S)-3',8-cyclo-7,8-dihydroguanosine 5'-triphosphate = cyclic pyranopterin phosphate + diphosphate [RHEA:49580]
